EMBL GEMs Pseudomonas fuscovaginae LMG 2158: Lipopolysaccharide Biosynthesis / Recycling
Organism: Pseudomonas fuscovaginae LMG 2158
47 reactions and 34 genes.
The model file names no subsystems; reactions are grouped by the subsystem or pathway that their identifiers have in BiGG, VMH, KEGG or MetaCyc, so a group may be only a fragment of its pathway.

- D-Arabinose 5-phosphate + H2O + Phosphoenolpyruvate -> 3-Deoxy-D-manno-octulosonate 8-phosphate + Phosphate in the cytosol. 3-deoxy -D-manno-octulosonic -acid 8-phosphate synthase (EC 2.5.1.55), encoded by WP_010444727.1.
- H2O + 3-Deoxy-D-manno-octulosonate 8-phosphate -> 3-Deoxy-D-manno-2-octulosonate + Phosphate in the cytosol. 3-deoxy-manno-octulosonate-8-phosphatase (EC 3.1.3.45), encoded by BLU37_RS12120.
- CTP + 3-Deoxy-D-manno-2-octulosonate -> CMP-3-deoxy-D-manno-octulosonate + Diphosphate in the cytosol. 3-deoxy-manno-octulosonate cytidylyltransferase (EC 2.7.7.38), encoded by kdsB.
- CMP-3-deoxy-D-manno-octulosonate + 2,3,2'3'-Tetrakis(beta-hydroxymyristoyl)-D-glucosaminyl-1,6-beta-D-glucosamine 1,4'-bisphosphate -> CMP + H+ + KDO-lipid IV(A) in the cytosol. 3-deoxy-D-manno-octulosonic acid transferase (EC 2.4.99.12), encoded by WP_010450416.1.
- CMP-3-deoxy-D-manno-octulosonate + KDO-lipid IV(A) -> CMP + H+ + KDO(2)-lipid IV(A) in the cytosol. 3-deoxy-D-manno-octulosonic acid transferase (EC 2.4.99.13), encoded by WP_010450416.1.
- Dodecanoyl-ACP (n-C12:0ACP) + KDO(2)-lipid IV(A) -> Acyl carrier protein + KDO(2)-lipid IV(A) with laurate in the cytosol. Endotoxin Synthesis (lauroyl transferase) (EC 2.3.1.241), encoded by WP_019360368.1.
- (R)-3-Hydroxytetradecanoyl-[acyl-carrier protein] + UDP-N-acetyl-D-glucosamine <-> Acyl carrier protein + UDP-3-O-(3-hydroxytetradecanoyl)-N-acetylglucosamine in the cytosol. UDP-N-acetylglucosamine acyltransferase (EC 2.3.1.129), encoded by lpxA or (lpxA and acpP).
- H2O + UDP-3-O-(3-hydroxytetradecanoyl)-N-acetylglucosamine -> Acetate + UDP-3-O-(3-hydroxytetradecanoyl)-D-glucosamine in the cytosol. UDP-3-O-acetylglucosamine deacetylase (EC 3.5.1.108), encoded by lpxC.
- (R)-3-Hydroxytetradecanoyl-[acyl-carrier protein] + UDP-3-O-(3-hydroxytetradecanoyl)-D-glucosamine -> Acyl carrier protein + H+ + UDP-2,3-bis(3-hydroxytetradecanoyl)glucosamine in the cytosol. UDP-3-O-(3-hydroxymyristoyl)glucosamine acyltransferase (EC 2.3.1.191), encoded by lpxD.
- 2,3-Bis(3-hydroxytetradecanoyl)-beta-D-glucosaminyl 1-phosphate + UDP-2,3-bis(3-hydroxytetradecanoyl)glucosamine -> H+ + Lipid A Disaccharide + UDP in the cytosol. Lipid A disaccaride synthase (EC 2.4.1.182), encoded by WP_019361574.1.
- ATP + Lipid A Disaccharide -> ADP + H+ + 2,3,2'3'-Tetrakis(beta-hydroxymyristoyl)-D-glucosaminyl-1,6-beta-D-glucosamine 1,4'-bisphosphate in the cytosol. Tetraacyldisaccharide 4'kinase (EC 2.7.1.130), encoded by WP_019362450.1.
- H2O + UDP-2,3-bis(3-hydroxytetradecanoyl)glucosamine -> 2 H+ + 2,3-Bis(3-hydroxytetradecanoyl)-beta-D-glucosaminyl 1-phosphate + UMP in the cytosol. UDP-sugar hydrolase (EC 3.6.1.54), encoded by WP_010450032.1 or WP_019362165.1.
- KDO(2)-lipid IV(A) with laurate + Myristoyl-ACP (n-C14:0ACP) -> Acyl carrier protein + KDO(2)-lipid (A) in the cytosol. Endotoxin Synthesis (myristoyl transferase) (EC 2.3.1.243), no gene assigned.
- ADP-L-glycero-D-manno-heptose + KDO(2)-lipid (A) -> ADP + H+ + Heptosyl-kdo2-lipidA in the cytosol. Heptosyltransferase I (LPS core synthesis) (EC 2.4), encoded by WP_026007459.1.
- ADP-L-glycero-D-manno-heptose + Heptosyl-kdo2-lipidA -> ADP + H+ + Heptosyl-heptosyl-kdo2-lipidA in the cytosol. Heptosyltransferase II (LPS core synthesis) (EC 2), encoded by WP_019360962.1.
- ATP + Heptosyl-heptosyl-kdo2-lipidA -> ADP + H+ + Phospho-heptosyl-heptosyl-kdo2-lipidA in the cytosol. LPS heptose kinase I (LPS core synthesis), encoded by WP_019360960.1.
- ADP-L-glycero-D-manno-heptose + Phospho-heptosyl-heptosyl-kdo2-lipidA -> ADP + H+ + Heptosyl-phospho-heptosyl-heptosyl-kdo2-lipidA in the cytosol. Heptosyltransferase III (LPS core synthesis), no gene assigned.
- ATP + Heptosyl-phospho-heptosyl-heptosyl-kdo2-lipidA -> ADP + H+ + Phospho-heptosyl-phospho-heptosyl-heptosyl-kdo2-lipidA in the cytosol. LPS heptose kinase II (LPS core synthesis), no gene assigned.
- CMP-3-deoxy-D-manno-octulosonate + Phospho-heptosyl-phospho-heptosyl-heptosyl-kdo2-lipidA -> CMP + H+ + Kdo-phospho-heptosyl-phospho-heptosyl-heptosyl-kdo2-lipidA in the cytosol. 3-deoxy-D-manno-octulosonic acid transferase III (LPS core biosynthesis), no gene assigned.
- DTDP-L-rhamnose + Kdo-phospho-heptosyl-phospho-heptosyl-heptosyl-kdo2-lipidA -> DTDP + H+ + Inner core oligosaccharide lipid A (E coli) in the cytosol. Rhamnosyltransferase I (LPS core biosynthesis), no gene assigned.
- Inner core oligosaccharide lipid A (E coli) + UDPglucose -> Glucosyl-inner core oligosaccharide lipid A + H+ + UDP in the cytosol. Glucosyltransferase I (LPS core synthesis), encoded by WP_029530000.1.
- Glucosyl-inner core oligosaccharide lipid A + UDPglucose -> Galactosyl-glucosyl-inner core oligosaccharide lipid A + H+ + UDP in the cytosol. Galactosyltransferase I (LPS core synthesis), no gene assigned.
- Galactosyl-glucosyl-inner core oligosaccharide lipid A + UDPglucose -> Glucosyl-galactosyl-glucosyl-inner core oligosaccharide lipid A + H+ + UDP in the cytosol. Glucosyltransferase II (LPS core synthesis), no gene assigned.
- Glucosyl-galactosyl-glucosyl-inner core oligosaccharide lipid A + UDPglucose -> Glucosyl-glucosyl-galactosyl-glucosyl-inner core oligosaccharide lipid A + H+ + UDP in the cytosol. Glucosyltransferase III (LPS core synthesis), encoded by WP_010450891.1.
- ADP-L-glycero-D-manno-heptose + Glucosyl-glucosyl-galactosyl-glucosyl-inner core oligosaccharide lipid A -> ADP + Core oligosaccharide lipid A + H+ in the cytosol. Heptosyltransferase IV (LPS core synthesis) (EC 2.4.1.56), no gene assigned.
- ATP [cytosol] + Core oligosaccharide lipid A [cytosol] + H2O [cytosol] -> ADP [cytosol] + H+ [cytosol] + Phosphate [cytosol] + Core oligosaccharide lipid A [periplasm]. Core oligosaccharide lipid A transport via ABC system (periplasm), encoded by WP_026007487.1.
- Core oligosaccharide lipid A + Undecaprenyl phosphate-4-amino-4-deoxy-L-arabinose -> 4-Amino-4-deoxy-L-arabinose modified core oligosaccharide lipid A + Undecaprenyl phosphate in the periplasm. 4-amino-4-deoxy-L-arabinotransferase (LPS lipid A modification, periplasmic face of membrane)), encoded by WP_019362477.1 or WP_081354511.1.
- 4-Amino-4-deoxy-L-arabinose modified core oligosaccharide lipid A [periplasm] -> 4-Amino-4-deoxy-L-arabinose modified core oligosaccharide lipid A [extracellular space]. Arabinose modified core oligosaccharide lipid A transport via vector (periplasm to extracellular), no gene assigned.
- Undecaprenyl phosphate [periplasm] -> Undecaprenyl phosphate [cytosol]. Undecaprenyl phosphate transport (cytoplasm to periplasm), no gene assigned.
- Undecaprenyl phosphate + Uridine 5''-diphospho-{beta}-4-deoxy-4-formamido-L-arabinose -> Undecaprenyl phosphate-4-amino-4-formyl-L-arabinose + UDP in the cytosol. Undecaprenyl phosphate-L-Ara4FN transferase, encoded by arnC.
- H2O + Undecaprenyl phosphate-4-amino-4-formyl-L-arabinose -> Formate + Undecaprenyl phosphate-4-amino-4-deoxy-L-arabinose in the cytosol. Undecaprenyl phosphate-L-Ara4FN formylase, encoded by arnD.
- Undecaprenyl phosphate-4-amino-4-deoxy-L-arabinose [cytosol] -> Undecaprenyl phosphate-4-amino-4-deoxy-L-arabinose [periplasm]. Transport (cytoplasm to periplasm), encoded by arnF and WP_010448393.1.
- ATP [cytosol] + H2O [cytosol] + KDO(2)-lipid (A) [cytosol] -> ADP [cytosol] + H+ [cytosol] + Phosphate [cytosol] + KDO(2)-lipid (A) [periplasm]. Lipid A transport via ABC system (periplasm), encoded by WP_026007487.1 or WP_081354429.1.
- KDO(2)-lipid (A) + Phosphatidylethanolamine (dihexadec-9enoyl, n-C16:1) -> 1,2-Diacyl-sn-glycerol (dihexadec-9-enoyl, n-C16:1) + Phosphoethanolamine KDO(2)-lipid (A) in the periplasm. Phosphoethanolamine transferase (c-C16:1), encoded by WP_019361812.1.
- Phosphoethanolamine KDO(2)-lipid (A) [periplasm] -> Phosphoethanolamine KDO(2)-lipid (A) [extracellular space]. Phosphoethanolamine lipid A transport via vector (periplasm to extracellular), no gene assigned.
- Cis-hexadec-9-enoyl-[acyl-carrier protein] (n-C16:1) + KDO(2)-lipid IV(A) -> Acyl carrier protein + KDO(2)-lipid IV(A) with palmitoleoyl in the cytosol. Endotoxin Synthesis (palmitoleoyl ACP), encoded by BLU37_RS07200 or WP_019360368.1.
- KDO(2)-lipid IV(A) with palmitoleoyl + Myristoyl-ACP (n-C14:0ACP) -> Acyl carrier protein + Cold adapted KDO(2)-lipid (A) in the cytosol. Endotoxin Synthesis (myristoyl transferase), no gene assigned.
- ATP [cytosol] + H2O [cytosol] + Cold adapted KDO(2)-lipid (A) [cytosol] -> ADP [cytosol] + H+ [cytosol] + Phosphate [cytosol] + Cold adapted KDO(2)-lipid (A) [periplasm]. Lipid (cold) A transport via ABC system (periplasm), encoded by WP_026007487.1.
- Cold adapted KDO(2)-lipid (A) [periplasm] -> Cold adapted KDO(2)-lipid (A) [extracellular space]. Cold lipid A transport via vector (periplasm to extracellular), no gene assigned.
- Sedoheptulose 7-phosphate -> D-Glycero-D-manno-heptose 7-phosphate in the cytosol. Sedoheptulose 7-phosphate isomerase (EC 5.3.1.28), encoded by hexR or WP_019360564.1.
- ATP + D-Glycero-D-manno-heptose 7-phosphate -> ADP + D-Glycero-D-manno-heptose 1,7-bisphosphate + H+ in the cytosol. D-glycero-D-manno-heptose 7-phosphate kinase, encoded by hldE.
- D-Glycero-D-manno-heptose 1,7-bisphosphate + H2O -> D-Glycero-D-manno-heptose 1-phosphate + Phosphate in the cytosol. D-glycero-D-manno-heptose 1,7-bisphosphate phosphatase, no gene assigned.
- ATP + D-Glycero-D-manno-heptose 1-phosphate + H+ -> ADP-D-glycero-D-manno-heptose + Diphosphate in the cytosol. D-glycero-D-manno-hepose 1-phosphate adenyltransferase (EC 2.7.7.70), encoded by hldE.
- ADP-D-glycero-D-manno-heptose -> ADP-L-glycero-D-manno-heptose in the cytosol. ADP-D-glycero-D-manno-heptose epimerase (EC 5.1.3.20), no gene assigned.
- Nicotinamide adenine dinucleotide + UDP-D-glucuronate -> CO2 + Nicotinamide adenine dinucleotide - reduced + UDP-4-keto-pyranose in the cytosol. UDP-glucuronate C-4'' decarboxylase (EC 1.1.1.305), encoded by WP_010448398.1.
- L-Glutamate + UDP-4-keto-pyranose <-> 2-Oxoglutarate + Uridine 5''-diphospho-{beta}-4-deoxy-4-amino-L-arabinose in the cytosol. UDP-4''-ketopentose:UDP-4-amino-4-deoxy-L-arabinose aminotransferase (EC 2.6.1.87), encoded by WP_010449958.1 or WP_010450678.1.
- 10-Formyltetrahydrofolate + Uridine 5''-diphospho-{beta}-4-deoxy-4-amino-L-arabinose -> H+ + 5,6,7,8-Tetrahydrofolate + Uridine 5''-diphospho-{beta}-4-deoxy-4-formamido-L-arabinose in the cytosol. UDP-L-Ara4N formyltransferase (EC 2.1.2.13), encoded by WP_010448398.1.

Genes: WP_026007487.1, WP_019360368.1, BLU37_RS07200, WP_029530000.1, WP_010450891.1, hldE, WP_019360960.1, WP_026007459.1, WP_019360962.1, kdsB, BLU37_RS12120, WP_010444727.1, WP_019362477.1, WP_081354511.1, WP_081354429.1, WP_019361574.1, WP_010450416.1, WP_019361812.1, hexR, WP_019360564.1, WP_019362450.1, lpxD, lpxA, acpP, WP_010448398.1, WP_010449958.1, WP_010450678.1, lpxC, arnF, WP_010448393.1, arnD, arnC, WP_010450032.1, WP_019362165.1